Organism: Streptomyces chartreusis. Proteins placed by automatic annotation (unreviewed entries).

Sub-pathway: isocitrate from oxaloacetate
Step 1 of 2: citrate synthase (unknown stereospecificity) (EC 2.3.3.16); citrate (Si)-synthase (EC 2.3.3.1). Genes: HUT05_31020 (A0A7H8TEG0)
  oxaloacetate + acetyl-CoA + H2O = citrate + CoA + H(+) [RHEA:16845]
Step 2 of 2: aconitate hydratase (EC 4.2.1.3). Genes: acnA (HUT05_12290, A0A7H8T4R9)
  citrate = D-threo-isocitrate [RHEA:10336]

Sub-pathway: succinyl-CoA from 2-oxoglutarate (dehydrogenase route)
Step 1 of 1: dihydrolipoyllysine-residue succinyltransferase (EC 2.3.1.61); oxoglutarate dehydrogenase (succinyl-transferring) (EC 1.2.4.2); 2-oxoglutarate decarboxylase (EC 4.1.1.71); 2-hydroxy-3-oxoadipate synthase (EC 2.2.1.5). Genes: HUT05_16640 (A0A7H8TMT0)
  N(6)-[(R)-dihydrolipoyl]-L-lysyl-[protein] + succinyl-CoA = N(6)-[(R)-S(8)-succinyldihydrolipoyl]-L-lysyl-[protein] + CoA [RHEA:15213]
  N(6)-[(R)-lipoyl]-L-lysyl-[protein] + 2-oxoglutarate + H(+) = N(6)-[(R)-S(8)-succinyldihydrolipoyl]-L-lysyl-[protein] + CO2 [RHEA:12188]
  2-oxoglutarate + H(+) = succinate semialdehyde + CO2 [RHEA:10524]
  glyoxylate + 2-oxoglutarate + H(+) = 2-hydroxy-3-oxoadipate + CO2 [RHEA:14341]

Sub-pathway: succinate from succinyl-CoA (ligase route)
Step 1 of 1: succinate--CoA ligase (ADP-forming) (EC 6.2.1.5); succinate--CoA ligase (GDP-forming) (EC 6.2.1.4). Genes: sucC (HUT05_08860, A0A7H8T1Y5), sucD (HUT05_08855, A0A7H8T6D6), sucC (HUT05_19370, A0A7H8T782), sucD (HUT05_19365, A0A7H8T8G0)
  succinate + ATP + CoA = succinyl-CoA + ADP + phosphate [RHEA:17661]
  GTP + succinate + CoA = succinyl-CoA + GDP + phosphate [RHEA:22120]

Sub-pathway: fumarate from succinate (eukaryal route)
Step 1 of 1: succinate dehydrogenase (EC 1.3.5.1). Genes: HUT05_18980 (A0A7H8TBC1)
  a quinone + succinate = fumarate + a quinol [RHEA:40523]

Sub-pathway: (S)-malate from fumarate
Step 1 of 1: fumarate hydratase (EC 4.2.1.2). Genes: fumC (HUT05_17810, A0A7H8T6E8)
  (S)-malate = fumarate + H2O [RHEA:12460]

Not placed at a step:
Other members. Genes: HUT05_27265 (A0A7H8TBJ9)

Pathway: tricarboxylic acid cycle (carbohydrate metabolism) in Streptomyces chartreusis.
